Organism: Actinidia chinensis
Source: MapMan bin assignment (PLAZA 5.0)

Glucosylceramidase (4):
Actinidia25625 Actinidia29386 Actinidia35875 Actinidia38984

Ceramidase activities (9):
Actinidia13792, Actinidia26866, Actinidia15479, Actinidia08562, Actinidia29141, Actinidia39571, Actinidia02319, Actinidia28990, Actinidia07693

Sphingosine kinase (2):
Actinidia01934, Actinidia05580

Sphingosine-1-phosphate lyase (1):
Actinidia39799

MapMan bin: Lipid metabolism > lipid degradation > sphingolipid degradation
Identifier: 5.7.5
Parent bin: Lipid metabolism > lipid degradation
Child terms with annotated genes: Lipid metabolism > lipid degradation > sphingolipid degradation > glucosylceramidase (GCD) (4); Lipid metabolism > lipid degradation > sphingolipid degradation > ceramidase activities (9); Lipid metabolism > lipid degradation > sphingolipid degradation > sphingosine kinase (2); Lipid metabolism > lipid degradation > sphingolipid degradation > sphingosine-1-phosphate lyase (1)
